Organism: Homo sapiens
Evidence: text mining, prediction, high-throughput screens or automatic expansion of pathway diagrams; not curated as such by hand

Text-mined or predicted regulation:
- Transcription factors without a cited paper, each regulates transcription of [this gene product]: SATB1 [ReMap, DoRothEA confidence D]

Intercellular roles and location: cell surface, intracellular, plasma membrane, receptor, transmembrane

Target: OR6B2
Identifier: Q6IFH4
Protein name: Olfactory receptor 6B2